# Nucleotide metabolism > purines > catabolism > ureidoglycolate amidohydrolase

Organism: Populus trichocarpa
Source: MapMan bin assignment (PLAZA 5.0)

Genes assigned to this bin (1):
- LOC7498032 (ureidoglycolate hydrolase)

Identifier: 6.1.5.10
Parent bin: Nucleotide metabolism > purines > catabolism
